Cholesterol metabolism in Cellulomonas massiliensis MGYG HGUT 01416
Subsystem of AGORA2 Cellulomonas massiliensis MGYG HGUT 01416, a genome-scale metabolic model of Cellulomonas massiliensis MGYG HGUT 01416, version 2.01. It holds 3 reactions and 3 genes.

reaction | equation | compartment | EC | gene rule | PMID
DMATT: Dimethylallyltranstransferase | Dimethylallyl diphosphate + Isopentenyl diphosphate -> Geranyl diphosphate + Diphosphate | cytosol | 2.5.1.1 | unknown genes and (Cellulomonas_massiliensis_MGYG_HGUT_01416__.RAST.CDS.2238 or Cellulomonas_massiliensis_MGYG_HGUT_01416__.RAST.CDS.2559) | -
GRTT: Geranyltranstransferase | Geranyl diphosphate + Isopentenyl diphosphate -> Farnesyl diphosphate + Diphosphate | cytosol | 2.5.1.10 | Cellulomonas_massiliensis_MGYG_HGUT_01416__.RAST.CDS.171 or (unknown gene and (Cellulomonas_massiliensis_MGYG_HGUT_01416__.RAST.CDS.2559 or Cellulomonas_massiliensis_MGYG_HGUT_01416__.RAST.CDS.2238) and unknown genes | -
FRTT: Farnesyltranstransferase | Farnesyl diphosphate + Isopentenyl diphosphate -> 2-trans,6-trans,10-trans-geranylgeranyl diphosphate(3-) + Diphosphate | cytosol | 2.5.1.29 | Cellulomonas_massiliensis_MGYG_HGUT_01416__.RAST.CDS.171 or (Cellulomonas_massiliensis_MGYG_HGUT_01416__.RAST.CDS.2238 or Cellulomonas_massiliensis_MGYG_HGUT_01416__.RAST.CDS.2559) | -